Organism: Denitratisoma oestradiolicum. Proteins placed by automatic annotation (unreviewed entries).

Member: cysteine desulfurase (EC 2.8.1.7). Genes: iscS (DENOEST_1544, A0A6S6Y0K1)
  (sulfur carrier)-H + L-cysteine = (sulfur carrier)-SH + L-alanine [RHEA:43892]

Pathway: iron-sulfur cluster biosynthesis (cofactor biosynthesis) in Denitratisoma oestradiolicum.
